Thiamine metabolism - Pogoniulus pusillus (red-fronted tinkerbird)
KEGG pathway ppus00730
Organism: Pogoniulus pusillus (red-fronted tinkerbird) (Eukaryotes > Animals > Birds > other Telluraves)
Derived from the reference map by orthology, which does not show that the pathway is active here.
Only part of this genome's gene assignments is listed here.
Class: Metabolism > Metabolism of cofactors and vitamins

Reactions:
- Thiamin monophosphate => Thiamine. Thiamin monophosphate + H2O <=> Thiamine + Orthophosphate (R02135, EC 3.1.3.1). Catalysed by alkaline phosphatase: 135186726.
- Thiamine => Thiamin diphosphate. ATP + Thiamine <=> AMP + Thiamin diphosphate (R00619, EC 2.7.6.2). Catalysed by thiamine pyrophosphokinase: TPK1 (135189491).
- Thiamin diphosphate => Thiamin monophosphate. Thiamin diphosphate + H2O <=> Thiamin monophosphate + Orthophosphate (R00615, EC 3.6.1.15). Catalysed by nucleoside-triphosphatase: NTPCR (135183495).
- Thiamin diphosphate => Thiamin triphosphate. Thiamin diphosphate + ADP <=> Thiamin triphosphate + AMP (R11319, EC 2.7.4.3). Catalysed by adenylate kinase: AK7 (135174640), AK4 (135177450), AK5 (135177604), AK1 (135190170), AK8 (135190310), AK2 (135190841).
- [Enzyme]-cysteine + L-Cysteine => [Enzyme]-S-sulfanylcysteine. [Enzyme]-cysteine + L-Cysteine <=> [Enzyme]-S-sulfanylcysteine + L-Alanine (R07460, EC 2.8.1.7). Catalysed by cysteine desulfurase: NFS1 (135188119).
